Organism: Magnolia biondii
Source: MapMan bin assignment (PLAZA 5.0)

Arginine (5):
MBI04_g35670_MAGBIO, MBI07_g15285_MAGBIO, MBI07_g26370_MAGBIO, MBI13_g10954_MAGBIO, MBI02_g26996_MAGBIO

Gamma-aminobutyrate (4):
MBI04_g31163_MAGBIO, MBI07_g22519_MAGBIO, MBI07_g30870_MAGBIO, MBI18_g11470_MAGBIO

Proline (3):
MBI14_g41835_MAGBIO, MBI04_g05752_MAGBIO, MBI14_g13656_MAGBIO

Lysine (3):
MBI04_g26283_MAGBIO, MBI13_g35420_MAGBIO, MBI13_g01654_MAGBIO

Threonine (1):
MBI07_g16923_MAGBIO

Cysteine (6):
MBI02_g18168_MAGBIO, MBI06_g06500_MAGBIO, MBI07_g26365_MAGBIO, MBI10_g02223_MAGBIO, MBI10_g05866_MAGBIO, MBI18_g10374_MAGBIO

Branched-chain (21):
MBI19_g19207_MAGBIO, MBI18_g23606_MAGBIO, MBI04_g37585_MAGBIO, MBI18_g36462_MAGBIO, MBI18_g15334_MAGBIO, MBI16_g30310_MAGBIO, MBI11_g05459_MAGBIO, MBI15_g19419_MAGBIO, MBI16_g09809_MAGBIO, MBI04_g22944_MAGBIO, MBI13_g09210_MAGBIO, MBI03_g13479_MAGBIO, MBI19_g32705_MAGBIO, MBI06_g27447_MAGBIO, MBI15_g29425_MAGBIO, MBI17_g28766_MAGBIO, MBI07_g02893_MAGBIO, MBI19_g34790_MAGBIO, MBI17_g38954_MAGBIO, MBI19_g07495_MAGBIO, MBI18_g28228_MAGBIO

Aromatic (21):
MBI02_g07196_MAGBIO, MBI02_g39752_MAGBIO, MBI02_g39753_MAGBIO, MBI02_g43406_MAGBIO, MBI02_g43407_MAGBIO, MBI03_g28955_MAGBIO, MBI04_g11925_MAGBIO, MBI04_g35275_MAGBIO, MBI04_g47371_MAGBIO, MBI06_g06468_MAGBIO, MBI06_g06469_MAGBIO, MBI06_g17056_MAGBIO, MBI06_g17058_MAGBIO, MBI06_g17059_MAGBIO, MBI07_g06432_MAGBIO, MBI07_g32663_MAGBIO, MBI07_g39751_MAGBIO, MBI10_g16790_MAGBIO, MBI18_g10592_MAGBIO, MBI18_g26294_MAGBIO, MBI19_g29429_MAGBIO

MapMan bin: Amino acid metabolism > degradation
Identifier: 4.2
Parent bin: Amino acid metabolism
Child terms with annotated genes: Amino acid metabolism > degradation > arginine (5); Amino acid metabolism > degradation > gamma-aminobutyrate (GABA) (4); Amino acid metabolism > degradation > proline (3); Amino acid metabolism > degradation > lysine (3); Amino acid metabolism > degradation > threonine (1); Amino acid metabolism > degradation > cysteine (6); Amino acid metabolism > degradation > branched-chain amino acid (21); Amino acid metabolism > degradation > aromatic amino acid (21)
